Choline biosynthesis III

Organism: Pistacia vera
Source: Plant Reactome R-PVE-1119276; GO: choline biosynthetic process (GO:0042425)

Inferred computationally, by protein orthology, from the curated rice pathway; names of forms and residue numbers follow that pathway's proteins.

Part of: Fatty acid and lipid metabolism

Steps in order:

Reaction 1: phosphoryl-choline+CTP->CDP-choline+diphosphate
ChoP + CTP -> CDP-Cho + PPi
Takes place in: cytosol
Enzyme or catalyst: Homologues of choline-phosphate cytidylyltransferase, choline-phosphate cytidylyltransferase activity (EC 2.7.7.15)
Where:
  ChoP = phosphocholine
  CDP-Cho = CDP-choline
  Homologues of choline-phosphate cytidylyltransferase = any of LOC116112039, LOC116121397
Follows, from another pathway: Choline biosynthesis I
Leads to: step 2

Reaction 2: CDP-choline+1,2-diacylglycerol->phosphatidylcholine+CMP
DAG + CDP-Cho -> PC + CMP
Takes place in: cytosol
Enzyme or catalyst: LOC116132159, diacylglycerol cholinephosphotransferase activity (EC 2.7.8.2)
Where:
  DAG = 1,2-diacyl-sn-glycerol
  PC = 1,2-diacyl-sn-glycero-3-phosphocholine
  CMP = cytidine 5'-monophosphate(2-)
Leads to: step 3

Reaction 3: phosphatidylcholine+H2O->choline+1,2-diacylglycerol-3-phosphate
PC [cytosol] + H2O -> PA [cytosol] + Cho [cytosol]
Enzyme or catalyst: phospholipase D [cytosol], D-type glycerophospholipase activity (EC 3.1.4.4)
Where:
  PA = phosphatidate(2-)
  Cho = choline
  phospholipase D = any of Homologues of phospholipase D, LOC116106175
  Homologues of phospholipase D = any of LOC116123912, LOC116105722

Genes (8): EVM0022552, LOC116105722, LOC116106175, LOC116110560, LOC116112039, LOC116121397, LOC116123912, LOC116132159